Organism: Dioscorea dumetorum
Source: MapMan bin assignment (PLAZA 5.0)

Ferric-citrate complex transporter (3):
DDU403G0022 DDU801G0361 DDU801G0447

Ferric cation chelator protein (1):
DDU256G0164

Chelator nicotianamine transporter (3):
DDU407G0049, DDU739G0088, DDU739G0567

MapMan bin: Nutrient uptake > metal homeostasis > iron > long-distance iron transport
Identifier: 25.4.2.5
Parent bin: Nutrient uptake > metal homeostasis > iron
Child terms with annotated genes: Nutrient uptake > metal homeostasis > iron > long-distance iron transport > ferric-citrate complex transporter (FRD) (3); Nutrient uptake > metal homeostasis > iron > long-distance iron transport > ferric cation chelator protein (FPN) (1); Nutrient uptake > metal homeostasis > iron > long-distance iron transport > metal chelator nicotianamine transporter (TCR) (3)
